One subsystem of Haecon_GEMv04 (haecon-GEM), a genome-scale metabolic model of Haemonchus contortus: 339 reactions and 34 genes (part 1 of 2).

1. Transport into the Mitochondria (Carnitine)
   ocosatetraenoylcarnitine [cytosol] <-> ocosatetraenoylcarnitine [mitochondria]
   Genes: V3C99_009636

2. Transport into the Mitochondria (Carnitine)
   eicosanoylcarnitine [cytosol] <-> eicosanoylcarnitine [mitochondria]
   Genes: V3C99_009636

3. C160 Transport into the Mitochondria
   L-palmitoylcarnitine [cytosol] <-> L-palmitoylcarnitine [mitochondria]
   Genes: V3C99_009636
   Evidence: PMID 14598172

4. C161 Transport into the Mitochondria, EC 2.3.1.21
   palmitoleoyl-carnitine [cytosol] <-> palmitoleoyl-carnitine [mitochondria]
   Genes: V3C99_009636

5. C180 Transport into the Mitochondria
   stearoylcarnitine [cytosol] <-> stearoylcarnitine [mitochondria]
   Genes: V3C99_009636
   Evidence: PMID 14598172

6. Arachidonic Acid Transport into the Mitochondria
   arachidonyl-carnitine [cytosol] <-> arachidonyl-carnitine [mitochondria]
   Genes: V3C99_009636
   Evidence: PMID 14598172

7. C226 Transport into the Mitochondria
   docosahexaenoylcarnitine [cytosol] <-> docosahexaenoylcarnitine [mitochondria]
   Evidence: PMID 14598172

8. Transport into the Mitochondria (Carnitine)
   (7Z,10Z,13Z,16Z,19Z)-docosapentaenoylcarnitine [cytosol] <-> (7Z,10Z,13Z,16Z,19Z)-docosapentaenoylcarnitine [mitochondria]
   Genes: V3C99_009636

9. Carnitine Dimethyl Nonanoyl Transferase, Revsible, Peroxisomal, EC 2.3.1.7
   L-carnitine + 4,8-Dimethylnonanoyl Coenzyme A <-> CoA + 4,8-dimethylnonanoylcarnitine  (peroxisome)
   Genes: V3C99_013759
   Evidence: PMID 15464416, 7829107

10. Transport into the Mitochondria (Carnitine), EC 3.5.4.12
   (4Z,7Z,10Z,13Z,16Z)-docosapentaenoylcarnitine [cytosol] <-> (4Z,7Z,10Z,13Z,16Z)-docosapentaenoylcarnitine [mitochondria]
   Genes: V3C99_009636

11. Transport into the Mitochondria (Carnitine)
   eicosatrienoylcarnitine [cytosol] <-> eicosatrienoylcarnitine [mitochondria]
   Genes: V3C99_009636

12. Transport of 2, 6 Dimethylheptanoyl Carnitine, Mitochondrial, EC 2.5.1.1
   2,6-dimethylheptanoyl-carnitine [cytosol] <-> 2,6-dimethylheptanoyl-carnitine [mitochondria]

13. 4, 8 Dimethylnonanoyl Carnitine Transport, Mitochondrial, EC 2.3.1.21
   4,8-dimethylnonanoylcarnitine [cytosol] <-> 4,8-dimethylnonanoylcarnitine [mitochondria]
   Evidence: PMID 9299016, 9819701

14. Transport of 8Z,11Z,14Z,17Z-Eicosatetraenoylcarnitine, Mitochondrial
   (8Z,11Z,14Z,17Z)-eicosatetraenoylcarnitine [cytosol] <-> (8Z,11Z,14Z,17Z)-eicosatetraenoylcarnitine [mitochondria]
   Genes: V3C99_009636

15. Fatty-Acyl-Acp Hydrolase, EC 3.1.2.14
   H2O + Linoleic Acid ACP (All Cis) <-> [ACP] + H+ + linoleate  (cytosol)
   Evidence: PMID 9159116

16. Fatty-Acyl-Acp Hydrolase, EC 3.1.2.14
   H2O + Linoelaidic Acid ACP (All Trans) <-> (6Z,9Z)-octadecadienoic acid + [ACP] + H+  (cytosol)
   Evidence: PMID 9159116

17. Fatty-Acid- Coenzyme A Ligase, EC 6.2.1.3
   ATP + CoA + elaidate -> (2E)-octadecenoyl-CoA + AMP + PPi  (cytosol)
   Genes: V3C99_008910
   Evidence: PMID 15292367

18. Carnitine O-Palmitoyltransferase, EC 2.3.1.21
   (2E)-octadecenoyl-CoA + L-carnitine <-> (9E)-octadecenoylcarnitine + CoA  (cytosol)
   Genes: V3C99_010763

19. Transport of (9E)-Octadecenoylcarnitine, Mitochondrial, EC 2.3.1.21
   (9E)-octadecenoylcarnitine [cytosol] <-> (9E)-octadecenoylcarnitine [mitochondria]
   Genes: V3C99_009636

20. Beta Oxidation of Long Chain Fatty Acid, EC 4.2.1.74
   5 CoA + 2 FAD + gamma-linolenoyl-CoA + 5 H2O + 5 NAD+ -> 5 acetyl-CoA + 2 FADH2 + 5 H+ + 5 NADH + octanoyl-CoA  (peroxisome)
   Genes: V3C99_004769

21. Fatty Acid Beta Oxidation (C8->C6), Peroxisomal
   CoA + FAD + H2O + NAD+ + octanoyl-CoA -> acetyl-CoA + FADH2 + H+ + hexanoyl-CoA + NADH  (peroxisome)
   Genes: V3C99_004769
   Evidence: PMID 11411544

22. Fatty Acid Beta Oxidation (C6->C4), Peroxisomal
   CoA + FAD + H2O + hexanoyl-CoA + NAD+ -> acetyl-CoA + butyryl-CoA + FADH2 + H+ + NADH  (peroxisome)
   Genes: V3C99_004769
   Evidence: PMID 11356164

23. Hexanoyl-CoA hydrolase, Peroxisome
   H2O + hexanoyl-CoA -> CoA + H+ + hexanoic acid  (peroxisome)
   Genes: V3C99_013654 or V3C99_015552

24. Beta Oxidation of Long Chain Fatty Acid, EC 4.2.1.74
   (4Z,7Z,10Z,13Z,16Z,19Z)-docosahexaenoyl-CoA + CoA + H2O + NAD+ -> (5Z,8Z,11Z,14Z,17Z)-eicosapentaenoyl-CoA + acetyl-CoA + H+ + NADH  (mitochondria)
   Genes: (V3C99_001197 and V3C99_002456 and V3C99_005832 and V3C99_011883) or (V3C99_001197 and V3C99_002456 and V3C99_005832 and V3C99_011883 and V3C99_013502) or (V3C99_002456 and V3C99_005832 and V3C99_011883) or (V3C99_002456 and V3C99_005832 and V3C99_011883 and V3C99_013502)
   Evidence: PMID 2565344, 3035565

25. Acetyl Coenzyme A C-Acyltransferase, EC 2.3.1.16
   CoA + 3-Oxo-Cis-8-Tetradecenoyl Coenzyme A <-> acetyl-CoA + Cis-6-Dodecenoyl Coenzyme A  (mitochondria)
   Genes: V3C99_000507 or V3C99_002456 or V3C99_005832
   Evidence: PMID 10407780, 7775433

26. Acyl Coenzyme A Oxidase, EC 1.3.3.6
   O2 + Cis-6-Dodecenoyl Coenzyme A -> H2O2 + trans,cis-lauro-2,6-dienoyl-CoA  (mitochondria)
   Genes: V3C99_004769
   Evidence: PMID 11356164, 7775433

27. Beta Oxidation of Long Chain Fatty Acid, EC 4.2.1.74
   (15Z)-tetracosenoyl-CoA + 3 CoA + 3 FAD + 3 H2O + 3 NAD+ -> 3 acetyl-CoA + 3 FADH2 + 3 H+ + 3 NADH + oleoyl-CoA  (peroxisome)
   Genes: V3C99_004769

28. Beta Oxidation of Long Chain Fatty Acid, EC 4.2.1.74
   (9Z,12Z,15Z,18Z)-tetracosatetraenoyl-CoA + CoA + FAD + H2O + NAD+ -> acetyl-CoA + FADH2 + H+ + NADH + (7Z,10Z,13Z,16Z)-docosatetraenoyl-CoA  (peroxisome)
   Genes: V3C99_004769

29. Beta Oxidation of Long Chain Fatty Acid, EC 4.2.1.74
   CoA + FAD + H2O + NAD+ + (7Z,10Z,13Z,16Z)-docosatetraenoyl-CoA -> acetyl-CoA + arachidonyl-CoA + FADH2 + H+ + NADH  (peroxisome)
   Genes: V3C99_004769

30. Palmitoyl Coenzyme A:L-Carnitine O-Palmitoyltransferase, EC 2.3.1.21
   arachidonyl-CoA + L-carnitine -> CoA + arachidonyl-carnitine  (peroxisome)
   Genes: V3C99_010763
   Evidence: PMID 1735445, 1988962, 2355017, 6361812, 7892212

31. Peroxisomal Acyl Coenzyme A Thioesterase, EC 4.1.1.65
   H2O + (7Z,10Z,13Z,16Z)-docosatetraenoyl-CoA -> CoA + H+ + adrenic acid  (peroxisome)
   Genes: V3C99_017659
   Evidence: PMID 10944470

32. Beta Oxidation of Long Chain Fatty Acid, EC 4.2.1.74
   (9Z,12Z,15Z,18Z,21Z)-tetracosapentaenoyl-CoA + CoA + FAD + H2O + NAD+ -> acetyl-CoA + FADH2 + H+ + NADH + (7Z,10Z,13Z,16Z,19Z)-docosapentaenoyl-CoA  (peroxisome)
   Genes: V3C99_004769

33. Beta Oxidation of Long Chain Fatty Acid, EC 4.2.1.74
   (6Z,9Z,12Z,15Z,18Z)-tetracosapentaenoyl-CoA + CoA + FAD + H2O + NAD+ -> (4Z,7Z,10Z,13Z,16Z)-docosapentaenoyl-CoA + acetyl-CoA + FADH2 + H+ + NADH  (peroxisome)
   Genes: V3C99_004769

34. Beta Oxidation of Long Chain Fatty Acid, EC 4.2.1.74
   (4Z,7Z,10Z,13Z,16Z)-docosapentaenoyl-CoA + CoA + FAD + H2O + NAD+ -> acetyl-CoA + FADH2 + H+ + NADH + (5Z,8Z,11Z,14Z,17Z)-eicosapentaenoyl-CoA  (peroxisome)
   Genes: V3C99_004769

35. Beta Oxidation of Long Chain Fatty Acid, EC 4.2.1.74
   CoA + H2O + NAD+ + (5Z,8Z,11Z,14Z,17Z)-eicosapentaenoyl-CoA -> acetyl-CoA + H+ + NADH + (6Z,9Z,12Z,15Z)-octadecatetraenoyl-CoA  (peroxisome)
   Genes: V3C99_004769

36. Beta Oxidation of Long Chain Fatty Acid, EC 4.2.1.74
   5 CoA + FAD + 5 H2O + 5 NAD+ + (6Z,9Z,12Z,15Z)-octadecatetraenoyl-CoA -> 5 acetyl-CoA + FADH2 + 5 H+ + 5 NADH + octanoyl-CoA  (peroxisome)
   Genes: V3C99_004769

37. Fatty Acid Beta Oxidation (C18:4->C16:4), Peroxisomal
   CoA + FAD + H2O + NAD+ + (6Z,9Z,12Z,15Z)-octadecatetraenoyl-CoA -> acetyl-CoA + FADH2 + H+ + NADH + 4,7,10,13-Hexadecatetraenoyl Coenzyme A  (peroxisome)
   Genes: V3C99_004769
   Evidence: PMID 20558530

38. Fatty Acid Beta Oxidation (C16:4->C16:5), Peroxisomal
   FAD + 4,7,10,13-Hexadecatetraenoyl Coenzyme A -> FADH2 + 2,4,7,10,13-Hexadecapentaenoyl Coenzyme A  (peroxisome)
   Genes: V3C99_004769
   Evidence: PMID 18536048, 17458872

39. Fatty Acid Beta Oxidation (C22:5->C22:6), Peroxisomal
   (4Z,7Z,10Z,13Z,16Z)-docosapentaenoyl-CoA + FAD -> FADH2 + 2,4,7,10,13,16-Docosahexenoyl Coenzyme A  (peroxisome)
   Genes: V3C99_004769
   Evidence: PMID 18536048, 17458872

40. Beta Oxidation of Long Chain Fatty Acid, EC 4.2.1.74
   (6Z,9Z,12Z,15Z,18Z,21Z)-tetracosahexaenoyl-CoA + CoA + FAD + H2O + NAD+ -> (4Z,7Z,10Z,13Z,16Z,19Z)-docosahexaenoyl-CoA + acetyl-CoA + FADH2 + H+ + NADH  (peroxisome)
   Genes: V3C99_004769

41. Beta Oxidation of Long Chain Fatty Acid, EC 4.2.1.74
   (4Z,7Z,10Z,13Z,16Z,19Z)-docosahexaenoyl-CoA + CoA + H2O + NAD+ -> acetyl-CoA + H+ + NADH + (5Z,8Z,11Z,14Z,17Z)-eicosapentaenoyl-CoA  (peroxisome)
   Genes: V3C99_004769

42. Beta Oxidation of Long Chain Fatty Acid, EC 4.2.1.74
   CoA + FAD + H2O + hexacosanoyl-CoA + NAD+ -> acetyl-CoA + FADH2 + H+ + NADH + tetracosanoyl-CoA  (peroxisome)
   Genes: V3C99_004769

43. Beta Oxidation of Long Chain Fatty Acid, EC 4.2.1.74
   2 CoA + 2 FAD + 2 H2O + 2 NAD+ + tetracosanoyl-CoA -> 2 acetyl-CoA + eicosanoyl-CoA + 2 FADH2 + 2 H+ + 2 NADH  (peroxisome)
   Genes: V3C99_004769

44. Beta Oxidation of Long Chain Fatty Acid, EC 4.2.1.74
   CoA + eicosanoyl-CoA + FAD + H2O + NAD+ -> acetyl-CoA + FADH2 + H+ + NADH + stearoyl-CoA  (peroxisome)
   Genes: V3C99_004769

45. Beta Oxidation of Long Chain Fatty Acid, EC 2.3.1.16
   CoA + FAD + H2O + NAD+ + stearoyl-CoA -> acetyl-CoA + FADH2 + H+ + NADH + palmitoyl-CoA  (peroxisome)
   Genes: V3C99_004769

46. Beta Oxidation of Long Chain Fatty Acid, EC 4.2.1.74
   4 CoA + 4 FAD + 4 H2O + 4 NAD+ + palmitoyl-CoA -> 4 acetyl-CoA + 4 FADH2 + 4 H+ + 4 NADH + octanoyl-CoA  (peroxisome)
   Genes: V3C99_004769

47. Palmitoyl Coenzyme A:L-Carnitine O-Palmitoyltransferase, EC 2.3.1.21
   L-carnitine + palmitoyl-CoA <-> CoA + L-palmitoylcarnitine  (peroxisome)
   Genes: V3C99_010763
   Evidence: PMID 1735445, 1988962, 2355017, 6361812, 7892212

48. Fatty Acid Beta Oxidation (C16->C14), Peroxisomal
   CoA + FAD + H2O + NAD+ + palmitoyl-CoA -> acetyl-CoA + FADH2 + H+ + myristoyl-CoA + NADH  (peroxisome)
   Genes: V3C99_004769
   Evidence: PMID 11411544, 7876265

49. Fatty Acid Beta Oxidation (C14->C12), Peroxisomal
   CoA + FAD + H2O + myristoyl-CoA + NAD+ -> acetyl-CoA + FADH2 + H+ + lauroyl-CoA + NADH  (peroxisome)
   Genes: V3C99_004769
   Evidence: PMID 11411544

50. Fatty Acid Beta Oxidation (C12->C10), Peroxisomal
   CoA + FAD + H2O + lauroyl-CoA + NAD+ -> acetyl-CoA + decanoyl-CoA + FADH2 + H+ + NADH  (peroxisome)
   Genes: V3C99_004769
   Evidence: PMID 11411544

51. Fatty Acid Beta Oxidation (C10->C8), Peroxisomal
   CoA + decanoyl-CoA + FAD + H2O + NAD+ -> acetyl-CoA + FADH2 + H+ + NADH + octanoyl-CoA  (peroxisome)
   Genes: V3C99_004769
   Evidence: PMID 11411544

52. Fatty Acid Beta Oxidation (C24->C22), Peroxisomal
   CoA + FAD + H2O + NAD+ + tetracosanoyl-CoA -> acetyl-CoA + docosanoyl-CoA + FADH2 + H+ + NADH  (peroxisome)
   Genes: V3C99_004769
   Evidence: PMID 2117919

53. Fatty Acid Beta Oxidation (C22->C20), Peroxisomal
   CoA + docosanoyl-CoA + FAD + H2O + NAD+ -> acetyl-CoA + eicosanoyl-CoA + FADH2 + H+ + NADH  (peroxisome)
   Genes: V3C99_004769
   Evidence: PMID 11124748

54. Transport into the Mitochondria (Carnitine)
   hexacosanoylcarnitine [cytosol] <-> hexacosanoylcarnitine [mitochondria]
   Genes: V3C99_009636

55. Heptadecanoate Transport into the Mitochondria, EC 1.1.1.88
   heptadecanoylcarnitine [cytosol] <-> heptadecanoylcarnitine [mitochondria]
   Genes: V3C99_009636
   Evidence: PMID 14598172

56. Transport into the Mitochondria (Carnitine)
   tetracosanoylcarnitine [cytosol] <-> tetracosanoylcarnitine [mitochondria]
   Genes: V3C99_009636

57. Transport into the Mitochondria (Carnitine), EC 4.4.1.5
   (6Z,9Z)-octadecadienoylcarnitine [cytosol] <-> (6Z,9Z)-octadecadienoylcarnitine [mitochondria]
   Genes: V3C99_009636

58. Transport into the Mitochondria (Carnitine)
   linoleic-carnitine [cytosol] <-> linoleic-carnitine [mitochondria]
   Genes: V3C99_009636

59. Transport into the Mitochondria (Carnitine)
   gamma-linolenoylcarnitine [cytosol] <-> gamma-linolenoylcarnitine [mitochondria]
   Genes: V3C99_009636

60. Malonyl Coenzyme A-Acp Transacylase, Mitochondrial, EC 2.3.1.39
   malonyl-CoA + [ACP] <-> CoA + malonyl-[ACP]  (mitochondria)
   Genes: V3C99_012063
   Evidence: PMID 12882974

61. Transport into the Mitochondria (Carnitine), EC 1.14.13.39
   (15Z)-tetracosenoylcarnitine [cytosol] <-> (15Z)-tetracosenoylcarnitine [mitochondria]
   Genes: V3C99_009636

62. Transport into the Cytosol from Peroxisome (Carnitine)
   O-propanoylcarnitine [peroxisome] -> O-propanoylcarnitine [cytosol]
   Evidence: PMID 7654220

63. Transport into the Mitochondria from Cytosol (Carnitine)
   O-propanoylcarnitine [cytosol] <-> O-propanoylcarnitine [mitochondria]
   Genes: V3C99_009636
   Evidence: PMID 7654220

64. Pentadecanoate Transport into the Mitochondria, EC 4.2.1.17
   pentadecanoylcarnitine [cytosol] <-> pentadecanoylcarnitine [mitochondria]
   Genes: V3C99_009636
   Evidence: PMID 14598172

65. Peroxisomal Acyl Coenzyme A Thioesterase
   H2O + Pristanoyl Coenzyme A -> CoA + H+ + (2S)-pristanic acid  (peroxisome)
   Genes: V3C99_017659
   Evidence: PMID 10944470

66. Long-Chain-Fatty-Acid- Coenzyme A Ligase, EC 6.2.1.3
   ATP + CoA + (2S)-pristanic acid -> (2S)-pristanoyl-CoA + AMP + PPi  (peroxisome)
   Genes: V3C99_001177 or V3C99_008910 or V3C99_017659 or V3C99_019229
   Evidence: PMID 11060359, 11356164

67. Peroxisomal Acyl Coenzyme A Thioesterase
   H2O + (3R)-phytanoyl-CoA -> CoA + H+ + (3R)-phytanic acid  (peroxisome)
   Genes: V3C99_017659
   Evidence: PMID 10944470

68. Transport into the Mitochondria (Carnitine), EC 2.4.99.7
   (6Z,9Z,12Z,15Z)-octadecatetraenoylcarnitine [cytosol] <-> (6Z,9Z,12Z,15Z)-octadecatetraenoylcarnitine [mitochondria]
   Genes: V3C99_009636

69. Transport into the Mitochondria (Carnitine)
   (9Z,12Z,15Z,18Z,21Z)-tetracosapentaenoylcarnitine [cytosol] <-> (9Z,12Z,15Z,18Z,21Z)-tetracosapentaenoylcarnitine [mitochondria]
   Genes: V3C99_009636

70. Transport into the Mitochondria (Carnitine), EC 3.6.1.15
   (6Z,9Z,12Z,15Z,18Z)-tetracosapentaenoylcarnitine [cytosol] <-> (6Z,9Z,12Z,15Z,18Z)-tetracosapentaenoylcarnitine [mitochondria]
   Genes: V3C99_009636

71. Transport into the Mitochondria (Carnitine)
   (9Z,12Z,15Z,18Z)-tetracosatetraenoylcarnitine [cytosol] <-> (9Z,12Z,15Z,18Z)-tetracosatetraenoylcarnitine [mitochondria]
   Genes: V3C99_009636

72. Transport into the Mitochondria (Carnitine), EC 1.11.1.7
   (5Z,8Z,11Z,14Z,17Z)-eicosapentaenoylcarnitine [cytosol] <-> (5Z,8Z,11Z,14Z,17Z)-eicosapentaenoylcarnitine [mitochondria]
   Genes: V3C99_009636

73. Transport into the Mitochondria (Carnitine), EC 2.7.1.28
   tetradecenoylcarnitine(5) [cytosol] <-> tetradecenoylcarnitine(5) [mitochondria]
   Genes: V3C99_009636

74. Long-Chain-Fatty-Acid---Coa Ligase, EC 6.2.1.3
   ATP + CoA + palmitolate -> AMP + PPi + (2E)-hexadecenoyl-CoA  (endoplasmic reticulum)
   Genes: V3C99_001177 or V3C99_008910 or V3C99_019229
   Evidence: PMID 8584017

75. Long-Chain-Fatty-Acid---Coa Ligase, EC 6.2.1.3
   ATP + CoA + palmitolate -> AMP + PPi + (2E)-hexadecenoyl-CoA  (cytosol)
   Genes: V3C99_001177 or V3C99_008910 or V3C99_019229
   Evidence: PMID 8584017

76. Carnitine O-Palmitoyltransferase, EC 2.3.1.21
   L-carnitine + (2E)-hexadecenoyl-CoA <-> CoA + hexadecenoylcarnitine(9)  (cytosol)
   Genes: V3C99_010763

77. C161 Transport into the Mitochondria, EC 2.3.1.21
   hexadecenoylcarnitine(9) [cytosol] <-> hexadecenoylcarnitine(9) [mitochondria]
   Genes: V3C99_009636

78. Long-Chain-Fatty-Acid---Coa Ligase, EC 6.2.1.3
   ATP + CoA + 8 H+ + stearidonic acid -> AMP + PPi + stearoyl-CoA  (endoplasmic reticulum)
   Genes: V3C99_001177 or V3C99_008910 or V3C99_019229
   Evidence: PMID 8584017

79. Long-Chain-Fatty-Acid---Coa Ligase, EC 6.2.1.3
   ATP + CoA + linolenate -> AMP + gamma-linolenoyl-CoA + PPi  (endoplasmic reticulum)
   Genes: V3C99_001177 or V3C99_008910 or V3C99_019229
   Evidence: PMID 8584017

80. MAR03393, EC 3.3.2.9
   gamma-linolenoyl-CoA + H+ + malonyl-CoA -> CO2 + CoA + 3-oxo-dihomo-gamma-linolenoyl-CoA  (endoplasmic reticulum)
   Genes: V3C99_007688 or V3C99_008382 or V3C99_008516 or V3C99_009904
   Evidence: PMID 10970790

81. Active Transport
   L-carnitine [mitochondria] + propanoyl-CoA [cytosol] <-> L-carnitine [cytosol] + propanoyl-CoA [mitochondria]
   Evidence: PMID 12133002, 4475632, 5810070

82. Transport of Octadecenoyl Coenzyme A into Mitochondrial Matrix, EC 2.3.1.21
   L-carnitine + oleoyl-CoA <-> CoA + octadecenoylcarnitine(5)  (cytosol)
   Genes: V3C99_010763
   Evidence: PMID 1988962

83. C181 Transport into the Mitochondria, EC 2.3.1.21
   octadecenoylcarnitine(5) [cytosol] <-> octadecenoylcarnitine(5) [mitochondria]
   Genes: V3C99_009636
   Evidence: PMID 14598172

84. Carnitine O-Palmitoyltransferase, EC 2.3.1.21
   L-carnitine + linolenoyl-CoA <-> CoA + Alpha-Linolenyl Carnitine  (cytosol)
   Genes: V3C99_010763

85. Transport into the Mitochondria (Carnitine)
   Alpha-Linolenyl Carnitine [cytosol] <-> Alpha-Linolenyl Carnitine [mitochondria]
   Genes: V3C99_009636

86. Production of Decanoylcarnitine
   decanoyl-CoA + L-carnitine <-> CoA + Decanoyl Carnitine  (cytosol)
   Genes: V3C99_010763
   Evidence: PMID 18767270, 18075239

87. Production of Decenoylcarnitine
   L-carnitine + Decenoyl Coenzyme A <-> CoA + Decenoyl Carnitine  (cytosol)
   Genes: V3C99_010763
   Evidence: PMID 7551818

88. Production of Decadienoylcarnitine
   L-carnitine + Decadienoyl Coenzyme A <-> CoA + Decadienoyl Carnitine  (cytosol)
   Genes: V3C99_010763
   Evidence: PMID 19578400

89. Production of Sebacoylcarnitine
   L-carnitine + Sebacoyl Coenzyme A <-> CoA + Sebacoyl Carnitine  (cytosol)
   Genes: V3C99_010763
   Evidence: PMID 20173117

90. Transport of Sebacoyl Carnitine into Cytosol
   Sebacoyl Carnitine [peroxisome] <-> Sebacoyl Carnitine [cytosol]
   Genes: V3C99_009636
   Evidence: PMID 18264800, 11001805, 10486279, 11257506

91. Production of 3-Ohdecanoylcarnitinec
   L-carnitine + (S)-hydroxydecanoyl-CoA <-> CoA + 3-Hydroxydecanoylcarnitine  (cytosol)
   Genes: V3C99_010763
   Evidence: PMID 10657396, 15794660

92. Production of Dodecenoylcarnitine
   L-carnitine + (2E)-dodecenoyl-CoA <-> CoA + Dodecenoyl Carnitine  (cytosol)
   Genes: V3C99_010763
   Evidence: PMID 18678604

93. Production of 3-Ohdodecanoylcarnitinec
   L-carnitine + (S)-3-hydroxydodecanoyl-CoA <-> CoA + 3-Hydroxydodecanoylcarnitine  (cytosol)
   Genes: V3C99_010763
   Evidence: PMID 10657396, 15794660

94. Production of Tetradecenoylcarnitine
   L-carnitine + Tetradecenoyl Coenzyme A <-> CoA + Tetradecenoyl Carnitine  (cytosol)
   Genes: V3C99_010763
   Evidence: PMID 19327992, 18670371, 15466478, 11433098

95. Production of 3-Hydroxytetradecenoyl Carnitine
   L-carnitine + 3-Hydroxy Tetradecenoyl-7 Coenzyme A <-> CoA + 3-Hydroxy Tetradecenoyl-7-Carnitine  (cytosol)
   Genes: V3C99_010763
   Evidence: PMID 21281499

96. Production of Tetradecadienoylcarnitine
   L-carnitine + Tetradecadienoyl Coenzyme A <-> CoA + Tetradecadienoyl Carnitine  (cytosol)
   Genes: V3C99_010763
   Evidence: PMID 11433098

97. Production of 3-Hydroxytetradeca Dienoyl Carnitine
   L-carnitine + 3-Hydroxy Trans5,8Tetradecadienoyl Coenzyme A <-> CoA + 3-Hydroxy Trans5,8Tetradecadienoyl Carnitine  (cytosol)
   Genes: V3C99_010763
   Evidence: PMID 21281499

98. Production of 3-Hydroxytetradecanoylcarnitine
   L-carnitine + (S)-3-hydroxytetradecanoyl-CoA <-> CoA + 3-Hydroxy-Tetradecanoyl Carnitine  (cytosol)
   Genes: V3C99_010763
   Evidence: PMID 15896654

99. Production of 3-Hydroxyhexadecenoylcarnitine
   L-carnitine + 3-Hydroxyhexadecenoyl Coenzyme A <-> CoA + 3-Hydroxyhexadecenoylcarnitine  (cytosol)
   Genes: V3C99_010763
   Evidence: PMID 15794660

100. Production of 3-Hydroxy Hexadecadienoyl Carnitine
   L-carnitine + 3-Hydroxy Trans7,10-Hexadecadienoyl Coenzyme A <-> CoA + 3-Hydroxy Trans7,10-Hexadecadienoyl Carnitine  (cytosol)
   Genes: V3C99_010763
   Evidence: PMID 21281499

101. Production of Hexadecanedioylcarnitine
   L-carnitine + Hexadecanedioyl Coenzyme A <-> CoA + Hexadecanedioic Acid Mono-L-Carnitine Ester  (cytosol)
   Genes: V3C99_010763
   Evidence: PMID 20173117
   Note: Journal of lipid research vol 15(1974)

102. Production of 3-Hydroxyhexadecanoylcarnitinec
   L-carnitine + 3-Hydroxyhexadecanoyl Coenzyme A <-> CoA + 3-Hydroxyhexadecanoylcarnitine  (cytosol)
   Genes: V3C99_010763
   Evidence: PMID 15794660

103. Production of 3-Hydroxyoctadecenoylcarnitinec
   L-carnitine + 3-Hydroxyoctadecenoyl Coenzyme A <-> CoA + 3-Hydroxy-Octadecenoyl Carnitine  (cytosol)
   Genes: V3C99_010763
   Evidence: PMID 15794660

104. Production of 3-Hydroxyoctadecadienoylcarnitine
   L-carnitine + 3-Hydroxyoctadecadienoyl Coenzyme A <-> CoA + 3-Hydroxyoctadecadienoylcarnitine  (cytosol)
   Genes: V3C99_010763
   Evidence: PMID 15794660

105. Production of 3-Hydroxyoctadecanoylcarnitine
   L-carnitine + (S)-3-Hydroxyoctadecanoyl Coenzyme A <-> CoA + 3-Hydroxyoctadecanoyl Carnitine  (cytosol)
   Genes: V3C99_010763
   Evidence: PMID 7977144

106. Production of 3-Hydroxybytyryl Carnitinec
   L-carnitine + (R)-3-hydroxybutanoyl-CoA <-> CoA + 3-Hydroxy Butyryl Carnitine  (cytosol)
   Genes: V3C99_010763
   Evidence: PMID 17442642

107. Production of Isovalerylcarnitine
   L-carnitine + isovaleryl-CoA <-> CoA + Isovaleryl Carnitine  (cytosol)
   Genes: V3C99_010763
   Evidence: PMID 20807522, 20591710

108. Production of Tiglylcarnitine
   L-carnitine + tiglyl-CoA <-> CoA + Tiglyl Carnitine  (cytosol)
   Genes: V3C99_010763
   Evidence: PMID 8930414, 14518824

109. Production of Hexanoylcarnitine
   hexanoyl-CoA + L-carnitine <-> CoA + Hexanoyl Carnitine  (cytosol)
   Genes: V3C99_010763
   Evidence: PMID 8214594, 8496747, 8491807

110. Production of Adipoylcarnitine
   L-carnitine + Adipoyl Coenzyme A <-> CoA + Adipoyl Carnitine  (cytosol)
   Genes: V3C99_010763

111. Transport of Adipoyl Carnitine into Cytosol
   Adipoyl Carnitine [peroxisome] <-> Adipoyl Carnitine [cytosol]
   Genes: V3C99_009636
   Evidence: PMID 18264800, 11001805, 10486279, 11257506

112. Production of Ocetenoylcarnitine
   L-carnitine + Octenoyl Coenzyme A <-> CoA + Octenoyl Carnitine  (cytosol)
   Genes: V3C99_010763
   Evidence: PMID 16046200

113. Production of Suberylcarnitine
   L-carnitine + Suberyl Coenzyme A <-> CoA + Suberyl Carnitine  (cytosol)
   Genes: V3C99_010763

114. Transport of Suberyl Carnitine into Cytosol
   Suberyl Carnitine [peroxisome] <-> Suberyl Carnitine [cytosol]
   Genes: V3C99_009636
   Evidence: PMID 18264800, 11001805, 10486279, 11257506

115. Formation of Dodecanedioyl Carnitine
   L-carnitine + Dodecanedioyl Coenzyme A <-> CoA + Dodecanedioyl Carnitine  (cytosol)
   Genes: V3C99_010763
   Evidence: PMID 16146704

116. Transport of Dodecanedioyl Carnitine into Cytosol
   Dodecanedioyl Carnitine [peroxisome] <-> Dodecanedioyl Carnitine [cytosol]
   Genes: V3C99_009636
   Evidence: PMID 18264800, 11001805, 10486279, 11257506

117. Succ->C4Dcc
   L-carnitine + succinyl-CoA <-> CoA + Succinyl Carnitine  (cytosol)
   Genes: V3C99_010763
   Evidence: PMID 15060085

118. Transport of Succinyl Carnitine into Cytosol
   Succinyl Carnitine [peroxisome] <-> Succinyl Carnitine [cytosol]
   Genes: V3C99_009636
   Evidence: PMID 18264800, 11001805, 10486279, 11257506

119. Production of Glutaryl Carnitine
   H+ + L-carnitine + glutaryl-CoA <-> CoA + Glutaryl Carnitine  (cytosol)
   Genes: V3C99_010763
   Evidence: PMID 16602100
   Note: http://www.perkinelmergenetics.com/GlutaricAcidemiaTypeI.html

120. (3-Hydroxyisovalerylcoa->3-Hydroxyisovalerylcarnitine)
   L-carnitine + 3-Hydroxyisovaleryl Coenzyme A <-> CoA + 3-Hydroxy-Isovaleryl Carnitine  (cytosol)
   Genes: V3C99_010763
   Evidence: PMID 8582058
   Note: http://www.perkinelmergenetics.com/3Hydroxy3MethylglutarylCoALyaseDeficiency.html

121. Transport of 11-Octadecenoyl Carnitine into the Mitochondrial Matrix
   L-carnitine + 11-Octadecenoyl Coenzyme A <-> CoA + 11-Octadecenoyl Carnitine  (cytosol)
   Genes: V3C99_010763
   Evidence: PMID 10856709, 9063439, 11257506

122. Transport of 11-Octadecenoyl Carnitine into the Mitochondrial Matrix
   11-Octadecenoyl Carnitine [cytosol] <-> 11-Octadecenoyl Carnitine [mitochondria]
   Genes: V3C99_009636
   Evidence: PMID 10856709, 9063439, 11257506

123. Transport of Octadecenoyl Coenzyme A into Mitochondrial Matrix
   L-carnitine + Octadecenoyl Coenzyme A <-> CoA + Octadecenoyl Carnitine (Hypothetical, Position Of Double Bond Unknown)  (cytosol)
   Genes: V3C99_010763
   Evidence: PMID 10856709, 9063439, 11257506

124. Transport of Octadecenoyl Coenzyme A into Mitochondrial Matrix
   Octadecenoyl Carnitine (Hypothetical, Position Of Double Bond Unknown) [cytosol] <-> Octadecenoyl Carnitine (Hypothetical, Position Of Double Bond Unknown) [mitochondria]
   Genes: V3C99_009636
   Evidence: PMID 10856709, 9063439, 11257506

125. Long-Chain-Acyl Coenzyme A Dehydrogenase, EC 2.3.1.86
   3-oxooleoyl-CoA + CoA -> acetyl-CoA + palmitoleoyl-CoA  (mitochondria)
   Genes: V3C99_000507 or V3C99_002456

126. Fatty Acid Beta Oxidation (C16:1->C14:1), Mitochondrial
   CoA + FAD + H2O + NAD+ + palmitoleoyl-CoA -> acetyl-CoA + FADH2 + H+ + NADH + 7-Tetradecenoyl Coenzyme A  (mitochondria)
   Genes: V3C99_002456 and V3C99_005832 and V3C99_013637
   Evidence: PMID 20195903, 20490924, 17143551

127. Fatty Acid Beta Oxidation (C14:1->C12:1), Mitochondrial
   CoA + FAD + H2O + NAD+ + 7-Tetradecenoyl Coenzyme A -> acetyl-CoA + FADH2 + H+ + NADH + 5-Dodecenoyl Coenzyme A  (mitochondria)
   Genes: V3C99_002456 and V3C99_005832 and V3C99_013637
   Evidence: PMID 20195903, 20490924, 17143551

128. Fatty Acid Beta Oxidation (C12:1->C10:1), Mitochondrial
   CoA + FAD + H2O + NAD+ + 5-Dodecenoyl Coenzyme A -> acetyl-CoA + FADH2 + H+ + NADH + trans-3-decenoyl-CoA  (mitochondria)
   Genes: V3C99_000507 and V3C99_004001 and V3C99_018939
   Evidence: PMID 20195903, 20490924, 17143551

129. Fatty Acid Beta Oxidation (C14:1->C14:1Oh), Mitochondrial
   FAD + H2O + 7-Tetradecenoyl Coenzyme A -> FADH2 + 3-Hydroxy Tetradecenoyl-7 Coenzyme A  (mitochondria)
   Genes: V3C99_005832 and V3C99_013637
   Evidence: PMID 21281499

130. Transport of 3-Hydroxytetradecenoyl Coenzyme A from Mitochondria into Cytosol
   3-Hydroxy Tetradecenoyl-7 Coenzyme A [mitochondria] <-> 3-Hydroxy Tetradecenoyl-7 Coenzyme A [cytosol]
   Genes: V3C99_005162
   Evidence: PMID 20511713, 11859412, 16908521, 8001684

131. Production of 3-Hydroxyhexadecenoylcoa
   FAD + H2O + palmitoleoyl-CoA -> FADH2 + 3-Hydroxyhexadecenoyl Coenzyme A  (mitochondria)
   Genes: V3C99_005832 and V3C99_013637
   Evidence: PMID 9510849, 10657369

132. Transport of 3-Hydroxyhexadecenoylcoa from Mitochondria into the Cytosol
   3-Hydroxyhexadecenoyl Coenzyme A [mitochondria] <-> 3-Hydroxyhexadecenoyl Coenzyme A [cytosol]
   Genes: V3C99_005162
   Evidence: PMID 20511713, 11859412, 16908521, 8001684

133. 3-Hydroxyacyl Coenzyme A Dehydrogenase, EC 1.1.1.35
   NAD+ + (3S)-3-hydroxylinoleoyl-CoA <-> H+ + NADH + 3-oxolinoleoyl-CoA  (cytosol)
   Evidence: PMID 7846063

134. Long-Chain-Fatty-Acid- Coenzyme A Ligase, EC 6.2.1.3
   ATP + CoA + linoleate -> AMP + linoleoyl-CoA + PPi  (mitochondria)
   Genes: V3C99_001177 or V3C99_008910 or V3C99_019229
   Evidence: PMID 10479480, 10675551, 11707336, 9784915

135. Fatty Acid Beta Oxidation (C18:2->C18:2Oh), Mitochondrial
   FAD + H2O + linoleoyl-CoA -> FADH2 + 3-Hydroxyoctadecadienoyl Coenzyme A  (mitochondria)
   Genes: V3C99_005832 and V3C99_013637
   Evidence: PMID 9510849

136. Transport of 3-Hydroxyoctadecadienoyl Coenzyme A from Mitochondria into Cytosol
   3-Hydroxyoctadecadienoyl Coenzyme A [mitochondria] <-> 3-Hydroxyoctadecadienoyl Coenzyme A [cytosol]
   Genes: V3C99_005162
   Evidence: PMID 20511713, 11859412, 16908521, 8001684

137. Long-Chain-Fatty-Acid- Coenzyme A Ligase, EC 6.2.1.3
   ATP + CoA + linoleate -> AMP + linoleoyl-CoA + PPi  (peroxisome)
   Genes: V3C99_001177 or V3C99_008910 or V3C99_019229
   Evidence: PMID 10479480, 10675551, 11707336, 9784915

138. Palmitoyl Coenzyme A:L-Carnitine O-Palmitoyltransferase, EC 2.3.1.21
   L-carnitine + linoleoyl-CoA -> CoA + linoleic-carnitine  (peroxisome)
   Genes: V3C99_010763
   Evidence: PMID 1735445, 1988962, 2355017, 6361812, 7892212

139. MAR02818, EC 1.3.99.13
   4-cis-decenoyl-CoA + FAD -> 2-trans-4-cis-decadienoyl-CoA + FADH2  (peroxisome)
   Genes: V3C99_004769
   Evidence: PMID 10407780, 11356167, 8973539, 18536048, 17458872

140. 3-Hydroxyacyl Coenzyme A Dehydrogenase, EC 1.1.1.35
   NAD+ + (3S)-3-hydroxy-cis,cis-palmito-7,10-dienoyl-CoA <-> H+ + NADH + 3-oxo-cis,cis-7,10-hexadecadienoyl-CoA  (cytosol)
   Evidence: PMID 10407780, 7775433

141. 3-Hydroxyacyl Coenzyme A Dehydrogenase, EC 1.1.1.35
   NAD+ + 3(S)-hydroxy-(5Z,8Z)-tetradecadienoyl-CoA <-> H+ + NADH + 3-oxo-cis,cis-5,8-tetradecadienoyl-CoA  (cytosol)
   Evidence: PMID 11451959

142. 3-Hydroxyacyl Coenzyme A Dehydrogenase, EC 1.1.1.35
   NAD+ + (3S)-3-hydroxydodec-cis-6-enoyl-CoA <-> H+ + NADH + 3-oxolaur-6-cis-enoyl-CoA  (cytosol)
   Evidence: PMID 11451959

143. 3-Hydroxyacyl Coenzyme A Dehydrogenase, EC 1.1.1.35
   NAD+ + (S)-3-hydroxypalmitoleoyl-CoA <-> H+ + NADH + 3-oxopalmitoleoyl-CoA  (cytosol)
   Evidence: PMID 11427448, 7923814, 8319713, 9920399

144. 3-Hydroxyacyl Coenzyme A Dehydrogenase, EC 1.1.1.35
   NAD+ + cis-(3S)-hydroxytetradec-7-enoyl-CoA <-> H+ + NADH + 3-oxomyrist-7-enoyl-CoA  (cytosol)
   Evidence: PMID 11427448, 7923814, 8319713, 9920399

145. 3-Hydroxyacyl Coenzyme A Dehydrogenase, EC 1.1.1.35
   NAD+ + 3(S)-3-Hydroxydodecen-(5Z)-Oyl Coenzyme A <-> H+ + NADH + 3-Oxolaur-Cis-5-Enoyl Coenzyme A  (cytosol)
   Evidence: PMID 11427448

146. Long-Chain-Fatty-Acid- Coenzyme A Ligase, EC 6.2.1.3
   ATP + CoA + palmitolate -> AMP + palmitoleoyl-CoA + PPi  (mitochondria)
   Genes: V3C99_001177 or V3C99_008910 or V3C99_019229
   Evidence: PMID 10479480, 9784915

147. Long-Chain-Fatty-Acid- Coenzyme A Ligase, EC 6.2.1.3
   ATP + CoA + palmitolate -> AMP + palmitoleoyl-CoA + PPi  (peroxisome)
   Genes: V3C99_001177 or V3C99_008910 or V3C99_019229
   Evidence: PMID 10479480, 9784915

148. MAR03291, EC 1.3.99.3
   FADH2 + Trans,Cis-Dodeca-2,5-Dienoyl Coenzyme A <-> (5Z)-dodecenoyl-CoA + FAD  (mitochondria)
   Genes: V3C99_001197 or V3C99_004769 or V3C99_014903 or V3C99_014905
   Evidence: PMID 1047780, 11135616, 8973539

149. MAR03295, EC 1.3.99.3
   FADH2 + Trans,Cis-Dodeca-2,5-Dienoyl Coenzyme A <-> (5Z)-dodecenoyl-CoA + FAD  (peroxisome)
   Genes: V3C99_004769
   Evidence: PMID 1047780, 11135616, 8973539

150. Enoyl Coenzyme A Hydratase, EC 4.2.1.17
   H2O + Trans,Cis-Dodeca-2,5-Dienoyl Coenzyme A <-> 3(S)-3-Hydroxydodecen-(5Z)-Oyl Coenzyme A  (mitochondria)
   Genes: V3C99_002456 or V3C99_004001 or V3C99_005832
   Evidence: PMID 10407780, 7923814, 9568246, 9920399

151. 3-Hydroxyacyl Coenzyme A Dehydrogenase, EC 1.1.1.35
   NAD+ + 3(S)-3-Hydroxydodecen-(5Z)-Oyl Coenzyme A <-> H+ + NADH + 3-Oxolaur-Cis-5-Enoyl Coenzyme A  (mitochondria)
   Genes: V3C99_005832 or V3C99_009075
   Evidence: PMID 11427448

152. Acyl Coenzyme A Oxidase, EC 1.3.3.6
   arachidonyl-CoA + O2 -> 2-trans-cis,cis,cis,cis-4,8,11,14-eicosapentaenoyl-CoA + H2O2  (mitochondria)
   Genes: V3C99_004769
   Evidence: PMID 10407780, 7775433

153. Acyl Coenzyme A Oxidase, EC 1.3.3.6
   cis,cis-myristo-5,8-dienoyl-CoA + O2 -> H2O2 + trans-2-cis,cis-5,8-tetradecatrienoyl-CoA  (mitochondria)
   Genes: V3C99_004769
   Evidence: PMID 10407780, 7775433

154. Dodecenoyl Coenzyme A Isomerase, EC 5.3.3.8
   trans-2-cis,cis-5,8-tetradecatrienoyl-CoA <-> (3E,5Z,8Z)-Tetradecatrienoyl Coenzyme A  (mitochondria)
   Genes: V3C99_013502
   Evidence: PMID 10407780, 7775433

155. MAR03376, EC 2.3.1.16
   (3E,5Z,8Z)-Tetradecatrienoyl Coenzyme A <-> Trans-2-Cis,Cis-4,8-Tetradecatrienoyl Coenzyme A  (mitochondria)
   Genes: V3C99_011883
   Evidence: PMID 10407780, 7775433

156. Dodecenoyl Coenzyme A Isomerase, EC 5.3.3.8
   Trans-2-Cis-8-Tetradecadienoyl Coenzyme A <-> Trans-3-Cis-8-Tetradecadienoyl Coenzyme A  (mitochondria)
   Genes: V3C99_013502
   Evidence: PMID 10407780, 7775433

157. Enoyl Coenzyme A Hydratase, EC 4.2.1.17
   H2O + Trans-2-Cis-8-Tetradecadienoyl Coenzyme A <-> (3S)-3-Hydroxy-Cis-8-Tetradecenoyl Coenzyme A  (mitochondria)
   Genes: V3C99_002456 or V3C99_004001 or V3C99_005832
   Evidence: PMID 10407780, 7775433

158. 3-Hydroxyacyl Coenzyme A Dehydrogenase, EC 1.1.1.35
   NAD+ + (3S)-3-Hydroxy-Cis-8-Tetradecenoyl Coenzyme A <-> H+ + NADH + 3-Oxo-Cis-8-Tetradecenoyl Coenzyme A  (mitochondria)
   Genes: V3C99_005832 or V3C99_009075
   Evidence: PMID 10407780, 7775433

159. Phytanoyl Coenzyme A Dioxygenase, EC 1.14.11.18
   AKG + O2 + 3(S)-Phytanoyl Coenzyme A -> CO2 + succinate + 3(S)-2-Hydroxyphytanoyl Coenzyme A  (peroxisome)
   Genes: V3C99_008294
   Evidence: PMID 8954107

160. Phytanate- Coenzyme A Ligase, EC 6.2.1.24
   ATP + CoA + (3S)-phytanic acid -> AMP + PPi + 3(S)-Phytanoyl Coenzyme A  (cytosol)
   Evidence: PMID 11356164

161. MAR03390, EC 1.14.13.30
   (2R)-pristanic acid + ATP + CoA -> AMP + PPi + (2R)-pristanoyl-CoA  (cytosol)
   Evidence: PMID 11356164

162. MAR03394, EC 3.3.2.9
   H+ + NADPH + trans-2-cis,cis,cis-8,11,14-eicosatetraenoyl-CoA <-> dihomo-gamma-linolenoyl-CoA + NADP+  (endoplasmic reticulum)
   Genes: V3C99_009904
   Evidence: PMID 10970790

163. MAR03494
   dihomo-gamma-linolenoyl-CoA + H+ + malonyl-CoA -> CO2 + CoA + 3-oxo-docosa-cis,cis,cis-10,13,16-trienoyl-CoA  (endoplasmic reticulum)
   Genes: V3C99_007688 or V3C99_008382 or V3C99_008516 or V3C99_009904
   Evidence: PMID 10970790

164. MAR03495, EC 6.2.1.3
   H+ + NADPH + 3-oxo-docosa-cis,cis,cis-10,13,16-trienoyl-CoA <-> NADP+ + 3(S)-hydroxy-10,13,16-all-cis-docosatrienoyl-CoA  (endoplasmic reticulum)
   Genes: V3C99_009904
   Evidence: PMID 10970790

165. MAR03496, EC 1.3.1.70
   3(S)-hydroxy-10,13,16-all-cis-docosatrienoyl-CoA <-> H2O + trans,cis,cis,cis-2,10,13,16-docosatetraenoyl-CoA  (endoplasmic reticulum)
   Genes: V3C99_009904
   Evidence: PMID 10970790

166. MAR03497, EC 2.3.1.16
   H+ + NADPH + trans,cis,cis,cis-2,10,13,16-docosatetraenoyl-CoA <-> 10,13,16-docosatrienoyl-CoA + NADP+  (endoplasmic reticulum)
   Genes: V3C99_009904
   Evidence: PMID 10970790

167. MAR03399, EC 3.3.2.9
   (6Z,9Z,12Z,15Z)-octadecatetraenoyl-CoA + H+ + malonyl-CoA -> CO2 + CoA + 3-keto-eicosa-8,11,14,17-all-cis-tetraenoyl-CoA  (endoplasmic reticulum)
   Genes: V3C99_007688 or V3C99_008382 or V3C99_008516 or V3C99_009904
   Evidence: PMID 10970790

168. MAR03401, EC 3.1.3.59
   H+ + NADPH + 3-keto-eicosa-8,11,14,17-all-cis-tetraenoyl-CoA <-> NADP+ + 3(S)-hydroxy-all-cis-8,11,14,17-eicosatetraenoyl-CoA  (endoplasmic reticulum)
   Genes: V3C99_009904
   Evidence: PMID 10970790

169. MAR03402
   3(S)-hydroxy-all-cis-8,11,14,17-eicosatetraenoyl-CoA <-> H2O + eicosa-(2E,8Z,11Z,14Z,17Z)-pentaenoyl-CoA  (endoplasmic reticulum)
   Genes: V3C99_009904
   Evidence: PMID 10970790

170. MAR03395
   H+ + NADPH + eicosa-(2E,8Z,11Z,14Z,17Z)-pentaenoyl-CoA <-> (8Z,11Z,14Z,17Z)-eicosatetraenoyl-CoA + NADP+  (endoplasmic reticulum)
   Genes: V3C99_009904
   Evidence: PMID 10970790

171. MAR03500
   (8Z,11Z,14Z,17Z)-eicosatetraenoyl-CoA + H+ + malonyl-CoA -> CO2 + CoA + 3-oxo-docosa-10,13,16,19-all-cis-tetraenoyl-CoA  (endoplasmic reticulum)
   Genes: V3C99_007688 or V3C99_008382 or V3C99_008516 or V3C99_009904
   Evidence: PMID 10970790

172. MAR03502, EC 6.2.1.3
   H+ + NADPH + 3-oxo-docosa-10,13,16,19-all-cis-tetraenoyl-CoA <-> NADP+ + 3(S)-hydroxy-docosa-10,13,16,19-all-cis-tetraenoyl-CoA  (endoplasmic reticulum)
   Genes: V3C99_009904
   Evidence: PMID 10970790

173. MAR03504
   3(S)-hydroxy-docosa-10,13,16,19-all-cis-tetraenoyl-CoA <-> H2O + trans,cis,cis,cis,cis-2,10,13,16,19-docosapentaenoyl-CoA  (endoplasmic reticulum)
   Genes: V3C99_009904
   Evidence: PMID 10970790

174. MAR03499, EC 1.1.1.35
   H+ + NADPH + trans,cis,cis,cis,cis-2,10,13,16,19-docosapentaenoyl-CoA <-> 10,13,16,19-docosatetraenoyl-CoA + NADP+  (endoplasmic reticulum)
   Genes: V3C99_009904
   Evidence: PMID 10970790

175. MAR03516
   10,13,16,19-docosatetraenoyl-CoA + H+ + malonyl-CoA -> CO2 + CoA + 3-oxo-tetracosa-12,15,18,21-all-cis-tetraenoyl-CoA  (endoplasmic reticulum)
   Genes: V3C99_007688 or V3C99_008382 or V3C99_008516 or V3C99_009904
   Evidence: PMID 10970790

176. MAR03518
   H+ + NADPH + 3-oxo-tetracosa-12,15,18,21-all-cis-tetraenoyl-CoA <-> NADP+ + 3(S)-hydroxy-tetracosa-12,15,18,21-all-cis-tetraenoyl-CoA  (endoplasmic reticulum)
   Genes: V3C99_009904
   Evidence: PMID 10970790

177. MAR03474, EC 6.2.1.3
   H+ + NADPH + 3-oxo-tetracosa-9,12,15,18-all-cis-tetraenoyl-CoA <-> NADP+ + 3(S)-hydroxy-tetracosa-12,15,18,21-all-cis-tetraenoyl-CoA  (endoplasmic reticulum)
   Genes: V3C99_009904
   Evidence: PMID 10970790

178. MAR03479
   3(S)-hydroxy-tetracosa-12,15,18,21-all-cis-tetraenoyl-CoA <-> H2O + 2-trans-9,12,15,18-all-cis-tetracosapentaenoyl-CoA  (endoplasmic reticulum)
   Genes: V3C99_009904
   Evidence: PMID 10970790

179. MAR03442
   H+ + NADPH + 2-trans-9,12,15,18-all-cis-tetracosapentaenoyl-CoA <-> (9Z,12Z,15Z,18Z)-tetracosatetraenoyl-CoA + NADP+  (endoplasmic reticulum)
   Genes: V3C99_009904
   Evidence: PMID 10970790

Subsystem: Fatty acid oxidation